fatty acid beta-oxidation II (peroxisome) in Alistipes montrealensis
Subsystem of 2834113.3 (emmamglass/ProbioticsAndWomensHealth), a genome-scale metabolic model of Alistipes montrealensis. It holds 3 reactions and 2 genes.
The model file names no subsystems; reactions are grouped by the subsystem or pathway that their identifiers have in BiGG, VMH, KEGG or MetaCyc, so a group may be only a fragment of its pathway.
Identifiers like lbj:LBJ_1648 are KEGG genes, often of other species, which seem to stand in for this genome's matching genes.

reaction | equation | compartment | EC | gene rule | PMID
Acyl-Coa Oxidase | Myristoyl-CoA + O2 => (2E)-Tetradecenoyl-CoA + H2O2 | cytosol | 1.3.3.6 | lbj:LBJ_1648 | -
Acyl-Coa Oxidase | O2 + Palmitoyl-CoA => (2E)-Hexadecenoyl-CoA + H2O2 | cytosol | 1.3.3.6 | lbj:LBJ_1648 | -
Acyl-Coa Oxidase | Hexanoyl-CoA + O2 => (2E)-Hexenoyl-CoA + H2O2 | cytosol | 1.3.3.6 | lbj:LBJ_1648 or ctc:CTC_01387 | -

Genes: lbj:LBJ_1648, ctc:CTC_01387